Ribosome 30S subunit in Halobacterium salinarum NRC-1 ATCC 700922

Genome GCF_000006805.1 (Euryarchaeota); 15 of 21 orthologous groups present.

- RpsB, Ribosomal protein S2 (COG0052): VNG_RS04465 (WP_010902822.1, 249 aa)
- RpsC, Ribosomal protein S3 (COG0092): VNG_RS06585 (WP_010903240.1, 302 aa)
- RpsD, Ribosomal protein S4 or related protein (COG0522): VNG_RS04415 (WP_010902813.1, 170 aa)
- RpsE, Ribosomal protein S5 (COG0098): VNG_RS06655 (WP_010903254.1, 212 aa)
- RpsG, Ribosomal protein S7 (COG0049): VNG_RS10420 (WP_010903992.1, 210 aa)
- RpsH, Ribosomal protein S8 (COG0096): VNG_RS06630 (WP_010903249.1, 130 aa)
- RpsI, Ribosomal protein S9 (COG0103): VNG_RS04445 (WP_010902818.1, 132 aa)
- RpsJ, Ribosomal protein S10 (COG0051): VNG_RS01685 (WP_010902275.1, 111 aa), VNG_RS10380 (WP_010903985.1, 102 aa)
- RpsK, Ribosomal protein S11 (COG0100): VNG_RS04420 (WP_010902814.1, 127 aa)
- RpsL, Ribosomal protein S12 (COG0048): VNG_RS10425 (WP_010903993.1, 142 aa)
- RpsM, Ribosomal protein S13 (COG0099): VNG_RS04410 (WP_010902812.1, 171 aa)
- RpsN, Ribosomal protein S14 (COG0199): VNG_RS06625 (WP_010903248.1, 52 aa)
- RpsO, Ribosomal protein S15P/S13E (COG0184): VNG_RS03095 (WP_010902552.1, 155 aa)
- RpsQ, Ribosomal protein S17 (COG0186): VNG_RS06600 (WP_010903243.1, 109 aa)
- RpsS, Ribosomal protein S19 (COG0185): VNG_RS06575 (WP_010903238.1, 140 aa)
Not found in this genome: RpsA (COG0539), RpsF (COG0360), RpsP (COG0228), RpsR (COG0238), RpsT (COG0268), RpsU (COG0828)
